Cysteine and methionine metabolism - Fervidobacterium riparium
KEGG pathway frr00270
Organism: Fervidobacterium riparium (Prokaryotes > Bacteria > Thermotogota > Fervidobacterium)
The steps and any description are KEGG's general ones. This genome's genes are matched to them by orthology.
Class: Metabolism > Amino acid metabolism

Cysteine and methionine are sulfur-containing amino acids. Cysteine is synthesized from serine through different pathways in different organism groups. In bacteria and plants, cysteine is converted from serine (via acetylserine) by transfer of hydrogen sulfide. In animals, methionine-derived homocysteine is used as sulfur source and its condensation product with serine (cystathionine) is converted to cysteine. Cysteine is metabolized to pyruvate in multiple routes. Methionine is an essential amino acid, which animals cannot synthesize. In bacteria and plants, methionine is synthesized from aspartate. S-Adenosylmethionine (SAM), synthesized from methionine and ATP, is a methyl group donor in many important transfer reactions including DNA methylation for regulation of gene expression. SAM may also be used to regenerate methionine in the methionine salvage pathway.

Methionine degradation (module M00035, partly present)
1) L-Methionine => S-Adenosyl-L-methionine. Orthophosphate + Diphosphate + S-Adenosyl-L-methionine <=> ATP + L-Methionine + H2O (R00177, EC 2.5.1.6). Catalysed by S-adenosylmethionine synthetase: IB67_06285.
2) S-Adenosyl-L-methionine => S-Adenosyl-L-homocysteine. Reaction R04858. No gene is listed for this step.
3) S-Adenosyl-L-homocysteine => L-Homocysteine. S-Adenosyl-L-homocysteine + H2O <=> Adenosine + L-Homocysteine (R00192, EC 3.13.2.1). Catalysed by adenosylhomocysteinase: IB67_06230.
4) L-Serine + L-Homocysteine => L-Cystathionine. Reaction R01290. No gene is listed for this step.

Further reactions
- S-Adenosyl-L-methionine => S-Adenosylmethioninamine. S-Adenosyl-L-methionine + H+ <=> S-Adenosylmethioninamine + CO2 (R00178, EC 4.1.1.50). Catalysed by S-adenosylmethionine decarboxylase: IB67_02960.
- S-Adenosylmethioninamine => 5'-Methylthioadenosine. S-Adenosylmethioninamine + Putrescine <=> 5'-Methylthioadenosine + Spermidine (R01920, EC 2.5.1.16). Catalysed by spermidine synthase: IB67_02965.
- 5'-Methylthioadenosine => 5-Methylthio-D-ribose. 5'-Methylthioadenosine + H2O <=> Adenine + 5-Methylthio-D-ribose (R01401, EC 3.2.2.9). Catalysed by adenosylhomocysteine nucleosidase: IB67_09180.
- S-Methyl-5-thio-D-ribose 1-phosphate <=> S-Methyl-5-thio-D-ribulose 1-phosphate (R04420, EC 5.3.1.23). Catalysed by methylthioribose-1-phosphate isomerase: IB67_10465.
- L-Aspartate => 4-Phospho-L-aspartate. ATP + L-Aspartate <=> ADP + 4-Phospho-L-aspartate (R00480, EC 2.7.2.4). Catalysed by aspartate kinase: IB67_06535.
- 4-Phospho-L-aspartate => L-Aspartate 4-semialdehyde. L-Aspartate 4-semialdehyde + Orthophosphate + NADP+ <=> 4-Phospho-L-aspartate + NADPH + H+ (R02291, EC 1.2.1.11). Catalysed by aspartate-semialdehyde dehydrogenase: IB67_06560.
- L-Homocysteine => L-Methionine. 5-Methyltetrahydrofolate + L-Homocysteine <=> Tetrahydrofolate + L-Methionine (R00946, EC 2.1.1.13). Catalysed by 5-methyltetrahydrofolate--homocysteine methyltransferase: IB67_09595.
- S-Adenosyl-L-homocysteine => S-Ribosyl-L-homocysteine. S-Adenosyl-L-homocysteine + H2O <=> S-Ribosyl-L-homocysteine + Adenine (R00194, EC 3.2.2.9). Catalysed by adenosylhomocysteine nucleosidase: IB67_09180.
- O-Acetyl-L-serine + Hydrogen sulfide => L-Cysteine. O-Acetyl-L-serine + Hydrogen sulfide <=> L-Cysteine + Acetate (R00897, EC 2.5.1.47). Catalysed by cysteine synthase: IB67_05915.
- 5'-Methylthioadenosine => 5'-S-Methyl-5'-thioinosine. 5'-Methylthioadenosine + H2O <=> 5'-S-Methyl-5'-thioinosine + Ammonia (R09660, EC 3.5.4.31). Catalysed by 5-methylthioadenosine/S-adenosylhomocysteine deaminase: IB67_02300.
- L-Aspartate 4-semialdehyde => L-Homocysteine. Hydrogen sulfide + L-Aspartate 4-semialdehyde + 2 Reduced ferredoxin + 2 H+ <=> L-Homocysteine + H2O + 2 Oxidized ferredoxin (R12505, EC 2.8.1.16). Catalysed by L-aspartate semialdehyde sulfurtransferase: IB67_03255.
- S-Inosyl-L-homocysteine => S-Adenosyl-L-homocysteine. S-Adenosyl-L-homocysteine + H2O <=> S-Inosyl-L-homocysteine + Ammonia (R00193, EC 3.5.4.28). Catalysed by 5-methylthioadenosine/S-adenosylhomocysteine deaminase: IB67_02300.
- 2-Oxobutanoate <=> (S)-2-Aminobutanoate. (S)-2-Aminobutanoate + 2-Oxoglutarate <=> 2-Oxobutanoate + L-Glutamate (R10991, EC 2.6.1.42). Catalysed by branched-chain amino acid aminotransferase: IB67_09010.
- 3-Sulfino-L-alanine => 3-Sulfinylpyruvate. 3-Sulfino-L-alanine + 2-Oxoglutarate <=> 3-Sulfinylpyruvate + L-Glutamate (R02619, EC 2.6.1.1). Catalysed by aspartate aminotransferase: IB67_08980, IB67_09770.
- Mercaptopyruvate => 3-Mercaptolactate. 3-Mercaptolactate + NAD+ <=> Mercaptopyruvate + NADH + H+ (R03104, EC 1.1.1.27). Catalysed by L-lactate dehydrogenase: IB67_07290.
- L-Cysteine <=> Mercaptopyruvate. L-Cysteine + 2-Oxoglutarate <=> Mercaptopyruvate + Glutamate (R00896, EC 2.6.1.1). Catalysed by aspartate aminotransferase: IB67_08980, IB67_09770.
- L-Cysteate <=> 3-Sulfopyruvate. L-Cysteate + 2-Oxoglutarate <=> 3-Sulfopyruvate + L-Glutamate (R02433, EC 2.6.1.1). Catalysed by aspartate aminotransferase: IB67_08980, IB67_09770.
- L-Serine => Dehydroalanine. L-Serine <=> Dehydroalanine + H2O (R00590, EC 4.3.1.17). Catalysed by L-serine dehydratase: IB67_09845, IB67_09850.
- O-Phospho-L-serine => L-Cysteine. O-Phospho-L-serine + Hydrogen sulfide <=> L-Cysteine + Orthophosphate (R07274, EC 2.5.1.47). Catalysed by cysteine synthase: IB67_05915.
